Organism: Actinomadura coerulea. Proteins placed by automatic annotation (unreviewed entries).

Other members. Genes: BKA00_006054 (A0A7X0G471), BKA00_006583 (A0A7X0G588)

Pathway: L-phenylalanine degradation (amino-acid degradation) in Actinomadura coerulea.
